Organism: Asparagus officinalis
Source: MapMan bin assignment (PLAZA 5.0)

Genes assigned to this bin (2):
- evm.TU.AsparagusV1_04.1639.V1.1
- evm.TU.AsparagusV1_04.2829.V1.1

MapMan bin: Protein biosynthesis > organelle machinery > mitochondrial ribosome > large ribosomal subunit proteome > component mtRPL11
Identifier: 17.7.1.1.11
Parent bin: Protein biosynthesis > organelle machinery > mitochondrial ribosome > large ribosomal subunit proteome
